Pathway: Carbon fixation in photosynthetic organisms - Nitrospira defluvii
KEGG pathway nde00710
Organism: Nitrospira defluvii (Prokaryotes > Bacteria > Nitrospirota > Nitrospira)
Projected from a reference pathway through KEGG orthologs, so not all of it need apply to this organism.
Class: Metabolism > Energy metabolism

Reductive pentose phosphate cycle (Calvin cycle) (module M00165, partly present):
(1) CO2 + D-Ribulose 1,5-bisphosphate => 3-Phospho-D-glycerate. Reaction R00024. No gene is listed for this step.
(2) 3-Phospho-D-glycerate => 3-Phospho-D-glyceroyl phosphate. ATP + 3-Phospho-D-glycerate <=> ADP + 3-Phospho-D-glyceroyl phosphate (R01512, EC 2.7.2.3). Catalysed by phosphoglycerate kinase: pgk (NIDE1106).
(3) 3-Phospho-D-glyceroyl phosphate => D-Glyceraldehyde 3-phosphate. D-Glyceraldehyde 3-phosphate + Orthophosphate + NAD+ <=> 3-Phospho-D-glyceroyl phosphate + NADH + H+ (R01061, EC 1.2.1.12). Catalysed by glyceraldehyde 3-phosphate dehydrogenase (phosphorylating): gapA (NIDE1107).
(4) D-Glyceraldehyde 3-phosphate <=> Glycerone phosphate (R01015, EC 5.3.1.1). Catalysed by triosephosphate isomerase (TIM): tpiA (NIDE1105).
(5) D-Glyceraldehyde 3-phosphate + Glycerone phosphate => D-Fructose 1,6-bisphosphate. D-Fructose 1,6-bisphosphate <=> Glycerone phosphate + D-Glyceraldehyde 3-phosphate (R01068, EC 4.1.2.13). Catalysed by fructose-bisphosphate aldolase, class I: fbaB (NIDE2980).
(6) D-Fructose 1,6-bisphosphate => D-Fructose 6-phosphate. D-Fructose 1,6-bisphosphate + H2O <=> D-Fructose 6-phosphate + Orthophosphate (R00762, EC 3.1.3.11). Catalysed by fructose-1,6-bisphosphatase I: fbp (NIDE2981).
(7) D-Fructose 6-phosphate + D-Glyceraldehyde 3-phosphate <=> D-Erythrose 4-phosphate + D-Xylulose 5-phosphate (R01067, EC 2.2.1.1). Catalysed by transketolase: tktA (NIDE2536).
(8) D-Erythrose 4-phosphate + Glycerone phosphate => Sedoheptulose 1,7-bisphosphate. Sedoheptulose 1,7-bisphosphate <=> Glycerone phosphate + D-Erythrose 4-phosphate (R01829, EC 4.1.2.13). Catalysed by fructose-bisphosphate aldolase, class I: fbaB.
(9) From the product of step 7: D-Erythrose 4-phosphate + D-Fructose 6-phosphate => Sedoheptulose 7-phosphate + D-Glyceraldehyde 3-phosphate. Sedoheptulose 7-phosphate + D-Glyceraldehyde 3-phosphate <=> D-Erythrose 4-phosphate + D-Fructose 6-phosphate (R08575, EC 2.2.1.2). Catalysed by transaldolase: talC (NIDE0493).
(10) From the product of step 8: Sedoheptulose 1,7-bisphosphate => Sedoheptulose 7-phosphate. Reaction R01845. No gene is listed for this step.
(11) Sedoheptulose 7-phosphate + D-Glyceraldehyde 3-phosphate <=> D-Ribose 5-phosphate + D-Xylulose 5-phosphate (R01641, EC 2.2.1.1). Catalysed by transketolase: tktA.
(12) D-Ribose 5-phosphate <=> D-Ribulose 5-phosphate (R01056, EC 5.3.1.6). Catalysed by ribose 5-phosphate isomerase A: rpiA (NIDE0353).
(13) From the product of step 11: D-Xylulose 5-phosphate => D-Ribulose 5-phosphate. D-Ribulose 5-phosphate <=> D-Xylulose 5-phosphate (R01529, EC 5.1.3.1). Catalysed by ribulose-phosphate 3-epimerase: rpe (NIDE0397).
(14) D-Ribulose 5-phosphate => D-Ribulose 1,5-bisphosphate. Reaction R01523. No gene is listed for this step.

Further reactions:
  Oxaloacetate => (S)-Malate. (S)-Malate + NAD+ <=> Oxaloacetate + NADH + H+ (R00342, EC 1.1.1.37). Catalysed by malate dehydrogenase: mdh (NIDE3562).
  Pyruvate => Phosphoenolpyruvate. ATP + Pyruvate + Orthophosphate <=> AMP + Phosphoenolpyruvate + Diphosphate (R00206, EC 2.7.9.1). Catalysed by pyruvate, orthophosphate dikinase: ppdK (NIDE1634).
